Organism: Actinotalea bogoriensis 69B4 = DSM 16987. Proteins placed by automatic annotation (unreviewed entries).

Other members. Genes: N869_01650 (A0A0A0BXF8), N869_01160 (A0A0A0BY24)

Pathway: mycobactin biosynthesis (siderophore biosynthesis) in Actinotalea bogoriensis 69B4 = DSM 16987.
